Reactions with no subsystem in Neurospora crassa (strain ATCC 24698 / 74-OR23-1A / CBS 708.71 / DSM 1257 / FGSC 987)
Subsystem of Path2Models BMID000000140971, a genome-scale metabolic model of Neurospora crassa (strain ATCC 24698 / 74-OR23-1A / CBS 708.71 / DSM 1257 / FGSC 987). It holds 25 reactions and 37 genes.

1. O3-acetyl-L-serine:thiosulfate 2-amino-2-carboxyethyltransferase (reducing, L-cysteine-forming), EC 2.5.1.47, 2.5.1.49, 4.2.99.8
   H(+) + thioredoxin + trioxidosulfanidosulfate(1-) + O-acetyl-L-serine zwitterion <=> thioredoxin disulfide + acetate + L-cysteine zwitterion + HSO(3)(-)  (intracellular)
   Genes: cys-12 or cys-17 or NCU01652

2. citrate oxaloacetate-lyase (forming acetate from the pro-S carboxymethyl group of citrate), EC 4.1.3.6
   citrate <=> acetate + oxaloacetate  (intracellular)
   Genes: cit-1 or tca-2 or NCU06783 or NCU06785

3. R02508, EC 2.5.1.48
   H(+) + succinate(2-) + cystathionine <=> L-cysteine zwitterion + O-succinyl-L-homoserinate(1-)  (intracellular)
   Genes: met-7

4. R03157, EC 3.1.2.4, 6.2.1.-
   CoA + ATP + 3-hydroxypropanoate <=> 3-hydroxypropanoyl-CoA(4-) + ADP + phosphate  (intracellular)
   Genes: NCU03777

5. methanol:hydrogen-peroxide oxidoreductase, EC 1.11.1.21, 1.11.1.6, 1.11.1.7
   2 H2O + formaldehyde <=> methanol + hydrogen peroxide  (intracellular)
   Genes: cat-3 or cat-4 or cat-1 or cat-2

6. Cystathionine L-homocysteine-lyase (deaminating), EC 4.4.1.8
   H2O + cystathionine <=> homocysteine zwitterion + NH4(+) + pyruvate  (intracellular)
   Genes: NCU07987

7. 2-Acetolactate pyruvate-lyase (carboxylating), EC 2.2.1.6
   pyruvate + 2-Hydroxyethyl-ThPP <=> H(+) + 2-acetyllactate + Thiamine diphosphate  (intracellular)
   Genes: ilv-4 or NCU07982

8. pyruvate:NAD+ 2-oxidoreductase (CoA-acetylating), EC 1.2.1.-, 1.2.1.51, 1.2.4.1, 1.8.1.4, 2.3.1.12
   CoA + pyruvate + NAD(+) <=> NADH(2-) + CO(2) + acetyl-CoA(4-)  (intracellular)
   Genes: NCU02407 or ace-3 or ace-2 or ace-4

9. Acetyl-CoA:carbon-dioxide ligase (ADP-forming), EC 6.4.1.2
   acetyl-CoA(4-) + Carboxybiotin-carboxyl-carrier protein <=> malonyl-CoA(5-) + Holo-[carboxylase]  (intracellular)
   Genes: NCU08535

10. biotin-carboxyl-carrier-protein:carbon-dioxide ligase (ADP-forming), EC 6.3.4.14
   ATP + bicarbonate + Holo-[carboxylase] <=> Carboxybiotin-carboxyl-carrier protein + ADP + phosphate  (intracellular)
   Genes: NCU08535

11. 3-methyl-2-oxobutanoate:[dihydrolipoyllysine-residue (2-methylpropanoyl)transferase] lipoyllysine 2-oxidoreductase (decarboxylating, acceptor-2-methylpropanoylating), EC 1.2.4.4
   H(+) + 3-methyl-2-oxobutanoate + Enzyme N6-(lipoyl)lysine <=> CO(2) + [Dihydrolipoyllysine-residue (2-methylpropanoyl)transferase] S-(2-methylpropanoyl)dihydrolipoyllysine  (intracellular)
   Genes: NCU03913 or NCU09864

12. (S)-3-Methyl-2-oxopentanoate:[dihydrolipoyllysine-residue (2-methylpropanoyl)transferase] lipoyllysine 2-oxidoreductase (decarboxylating, acceptor-2-methylpropanoylating), EC 1.2.4.4
   H(+) + (S)-3-methyl-2-oxovalerate + Enzyme N6-(lipoyl)lysine <=> CO(2) + [Dihydrolipoyllysine-residue (2-methylpropanoyl)transferase] S-(2-methylbutanoyl)dihydrolipoyllysine  (intracellular)
   Genes: NCU03913 or NCU09864

13. 4-methyl-2-oxopentanoate:[dihydrolipoyllysine-residue (2-methylpropanoyl)transferase] lipoyllysine 2-oxidoreductase (decarboxylating, acceptor-2-methylpropanoylating), EC 1.2.4.4
   H(+) + 4-methyl-2-oxopentanoate + Enzyme N6-(lipoyl)lysine <=> CO(2) + [Dihydrolipoyllysine-residue (2-methylpropanoyl)transferase] S-(3-methylbutanoyl)dihydrolipoyllysine  (intracellular)
   Genes: NCU03913 or NCU09864

14. 2-Oxoglutarate dehydrogenase complex, EC 1.2.1.52, 1.2.4.2, 1.8.1.4, 2.3.1.61
   CoA + 2-oxoglutarate + NAD(+) <=> NADH(2-) + CO(2) + succinyl-CoA(5-)  (intracellular)
   Genes: NCU02407 or NCU02438 or tca-7

15. 2-oxoglutarate:[dihydrolipoyllysine-residue succinyltransferase]-lipoyllysine 2-oxidoreductase (decarboxylating, acceptor-succinylating), EC 1.2.4.2
   2 H(+) + 2-oxoglutarate + Enzyme N6-(lipoyl)lysine <=> CO(2) + [Dihydrolipoyllysine-residue succinyltransferase] S-succinyldihydrolipoyllysine  (intracellular)
   Genes: NCU02407 or NCU02438 or tca-7

16. (1R,2S)-1-hydroxybutane-1,2,4-tricarboxylate:NAD+ oxidoreductase (decarboxylating), EC 1.1.1.87
   H(+) + oxalo-glutarate <=> CO(2) + 2-oxoadipate(2-)  (intracellular)
   Genes: lys-7

17. RXN-13158.c, EC 1.1.1.85
   NAD(+) + (2R,3S)-3-isopropylmalate(2-) <=> NADH(2-) + CO(2) + 4-methyl-2-oxopentanoate  (intracellular)
   Genes: leu-1

18. 2-Propyn-1-al:NAD+ oxidoreductase, EC 1.2.1.3
   H2O + prop-2-ynal + NAD(+) <=> 2 H(+) + NADH(2-) + propynoate  (intracellular)
   Genes: NCU03415

19. (1R,2S)-1-hydroxybutane-1,2,4-tricarboxylate:NAD+ oxidoreductase (decarboxylating), EC 1.1.1.155, 1.1.1.87
   H(+) + NADH(2-) + oxalo-glutarate <=> NAD(+) + (1R,2S)-homoisocitrate  (intracellular)
   Genes: lys-7

20. L-Histidinol:NAD+ oxidoreductase, EC 1.1.1.23
   3 H(+) + 2 NADH(2-) + L-histidine zwitterion <=> L-histidinol(1+) + H2O + 2 NAD(+)  (intracellular)
   Genes: his-3

21. citrate hydroxymutase, EC 4.2.1.3
   isocitrate(3-) <=> citrate  (intracellular)
   Genes: tca-3 or NCU04280

22. squalene synthase, EC 2.5.1.21
   H(+) + 2 Farnesyl diphosphate + NADPH <=> 2 diphosphate(3-) + squalene + NADP(+)  (intracellular)
   Genes: NCU06054

23. succinate:acceptor oxidoreductase, EC 1.3.99.1
   AH2 + fumarate(2-) <=> succinate(2-) + an oxidized electron acceptor  (intracellular)
   Genes: tca-10 or tca-13 or tca-11 or tca-12

24. 3-isopropylmalate dehydratase, EC 4.2.1.33
   (2S)-2-isopropylmalate(2-) <=> (2R,3S)-3-isopropylmalate(2-)  (intracellular)
   Genes: leu-2

25. BIOMASS_REACTION
   glycine + L-tyrosine zwitterion + L-aspartate(1-) + L-lysinium(1+) + L-threonine zwitterion + L-isoleucine zwitterion + L-leucine zwitterion + L-valine zwitterion + L-argininium(1+) + L-asparagine zwitterion + glutamate(1-) + L-glutamine zwitterion + L-proline + L-histidine zwitterion + L-alanine zwitterion + L-serine + L-cysteine zwitterion + L-methionine zwitterion + L-phenylalanine + L-tryptophan zwitterion + AMP + GMP(3-) + CMP + UMP(2-) + dAMP + dGMP(2-) + dCMP(2-) + dTMP + glycogen + ATP => ADP + phosphate + biomass  (biomass)